A KEGG organism pathway
Organism: Octopus bimaculoides (California two-spot octopus) (Eukaryotes > Animals > other Protostomes > Mollusks)
The steps and any description are KEGG's general ones. This genome's genes are matched to them by orthology.

Genes
- 106874217: histone-lysine N-methyltransferase EZH2 [K11430; EC 2.1.1.356]
- 106883345: polycomb protein EED-like isoform X1 [K11462]
- 106884444: polycomb protein suz12-A isoform X1 [K11463]
- 106879513: histone-binding protein RBBP4 isoform X1 [K10752]
- 106882380: metal-response element-binding transcription factor 2 isoform X1 [K11485]
- 106869369: zinc finger protein aebp2 isoform X3 [K17452]
- 106878978: protein Jumonji isoform X1 [K11478]
- 106869902: ubiquitin carboxyl-terminal hydrolase calypso [K08588; EC 3.4.19.12]
- 106875699: UDP-N-acetylglucosamine--peptide N-acetylglucosaminyltransferase 110 kDa subunit isoform X3 [K09667; EC 2.4.1.255]
- 106873592: host cell factor 2 [K14966]
- 106877161: transcriptional repressor protein YY1 isoform X1 [K09201]
- 106869579: mucin-3A [K23219]
- 106870720: forkhead box protein K1 isoform X1 [K09404]
- 106868102: E3 ubiquitin-protein ligase RING2 [K10695; EC 2.3.2.27]
- 106875343: polycomb complex protein BMI-1-A isoform X1 [K11459]
- 106879594: TRIO and F-actin-binding protein [K11459]
- 106878501: polycomb complex protein BMI-1 [K11459]
- 106877822: sex comb on midleg-like protein 2 isoform X1 [K11461]
- 106879255: ubiquitin-conjugating enzyme E2 2 [K06689; EC 2.3.2.23]
- 106877601: ubiquitin carboxyl-terminal hydrolase 45 [K11844; EC 3.4.19.12]
- 106876132: polycomb group RING finger protein 1 isoform X1 [K11487]
- 106871161: lysine-specific demethylase 2A isoform X1 [K10276; EC 1.14.11.27]
- 106875753: S-phase kinase-associated protein 1 [K03094]
- 106876495: ubiquitin carboxyl-terminal hydrolase 7 [K11838; EC 3.4.19.12]
- 106872045: polycomb group RING finger protein 3 [K11488]
- 106871969: casein kinase II subunit beta isoform X1 [K03115]
- 106868878: autism susceptibility gene 2 protein homolog [K23214]
- 106870976: DDB1- and CUL4-associated factor 7 [K11805]
- 106871708: testis-expressed protein 10 isoform X1 [K14827]
- 106876257: CREB-binding protein [K04498; EC 2.3.1.48]
- 106869132: transcription factor Dp-1 isoform X1 [K04683]
- 106872217: protein max [K04453]
- 106874968: mucin-5AC [K24387]
- 106875273: WD repeat-containing protein 5 [K14963]
- 106878991: histone deacetylase 2 isoform X1 [K06067; EC 3.5.1.98]

Name of this pathway: Polycomb repressive complex - Octopus bimaculoides (California two-spot octopus)
KEGG pathway obi03083
Class: Genetic Information Processing > Chromosome
